Coenzyme metabolism > pyridoxalphosphate biosynthesis > salvage biosynthetic pathway
Spirodela polyrhiza, MapMan bin assignment (MapMan store resource 545)

Identifier: 7.7.2
Parent bin: Coenzyme metabolism > pyridoxalphosphate biosynthesis
Child terms with annotated genes: Coenzyme metabolism > pyridoxalphosphate biosynthesis > salvage biosynthetic pathway > pyridoxal kinase (SNO1/SOS4) (1)

Coenzyme metabolism > pyridoxalphosphate biosynthesis > salvage biosynthetic pathway > pyridoxal kinase (SNO1/SOS4) (1):
- spipo8g0061300
